One subsystem of EMBL GEMs Aquimonas voraii DSM 16957, a genome-scale metabolic model of Aquimonas voraii DSM 16957: 5 reactions and 6 genes.
The model file names no subsystems; reactions are grouped by the subsystem or pathway that their identifiers have in BiGG, VMH, KEGG or MetaCyc, so a group may be only a fragment of its pathway.

1. Glutamine synthetase, EC 6.3.1.2
   ATP + L-Glutamate + Ammonium => ADP + L-Glutamine + H+ + Phosphate  (cytosol)
   Genes: WP_091245131.1

2. Glutaminase, EC 6.3.5.5
   L-Glutamine + H2O => L-Glutamate + Ammonium  (cytosol)
   Genes: WP_091238639.1

3. Glutamate Decarboxylase, EC 4.1.1.15
   L-Glutamate + H+ => 4-Aminobutanoate + CO2  (cytosol)
   Genes: WP_091242208.1

4. Glutamate dehydrogenase  NAD, EC 1.4.1.4
   L-Glutamate + H2O + NAD+ => 2-Oxoglutarate + H+ + NADH + Ammonium  (cytosol)
   Genes: WP_091238694.1

5. Glutamate synthase (NADPH), EC 1.4.1.13
   2-Oxoglutarate + L-Glutamine + H+ + NADPH => 2 L-Glutamate + NADP+  (cytosol)
   Genes: WP_091245126.1 and WP_091245129.1

Subsystem: Glutamate metabolism